L-tryptophan degradation via kynurenine pathway in Kitasatospora cineracea

Class: Amino-acid degradation. Proteins placed by automatic annotation (unreviewed entries).

Sub-pathway: L-kynurenine from L-tryptophan
Step 1 of 2: tryptophan 2,3-dioxygenase (EC 1.13.11.11). Genes: kynA (EDD38_3348, A0A3N4RNS8)
  L-tryptophan + O2 = N-formyl-L-kynurenine [RHEA:24536]
